EMBL GEMs Jeotgalicoccus marinus DSM 19772: Glycerophospholipid metabolism
Organism: Jeotgalicoccus marinus DSM 19772
88 reactions and 13 genes.
The model file names no subsystems; reactions are grouped by the subsystem or pathway that their identifiers have in BiGG, VMH, KEGG or MetaCyc, so a group may be only a fragment of its pathway.

- Dodecanoyl-ACP (n-C12:0ACP) + H+ + Phosphate -> Acyl carrier protein + Dodecanoly-phosphate (n-C12:0) in the cytosol. Acyl-(acyl carrier protein):phosphate acyltransferase (C12:0), encoded by WP_026867573.1 or (WP_026867576.1 and WP_051220432.1).
- Dodecanoly-phosphate (n-C12:0) + Glycerol 3-phosphate -> 1-dodecanoyl-sn-glycerol 3-phosphate + H+ + Phosphate in the cytosol. Acyl-phosphate:glycerol-3-phosphate acyltransferase (C12:0), encoded by WP_026866241.1.
- 1-dodecanoyl-sn-glycerol 3-phosphate + Dodecanoyl-ACP (n-C12:0ACP) -> Acyl carrier protein + 1,2-didodecanoyl-sn-glycerol 3-phosphate in the cytosol. 1-tetradecanoyl-sn-glycerol 3-phosphate O-acyltransferase (n-C12:0) (EC 2.3.1.51), no gene assigned.
- CTP + H+ + 1,2-didodecanoyl-sn-glycerol 3-phosphate -> CDP-1,2-didodecanoylglycerol + Diphosphate in the cytosol. CDP-diacylglycerol synthetase (n-C12:0) (EC 2.7.7.41), encoded by WP_051220508.1.
- CDP-1,2-didodecanoylglycerol + L-Serine -> CMP + H+ + Phosphatidylserine (didodecanoyl, n-C12:0) in the cytosol. Phosphatidylserine syntase (n-C12:0) (EC 2.7.8.8), no gene assigned.
- H+ + Phosphatidylserine (didodecanoyl, n-C12:0) -> CO2 + Phosphatidylethanolamine (didodecanoyl, n-C12:0) in the cytosol. Phosphatidylserine decarboxylase (n-C12:0) (EC 4.1.1.65), no gene assigned.
- H2O + 1,2-didodecanoyl-sn-glycerol 3-phosphate -> 1,2-Diacyl-sn-glycerol (didodecanoyl, n-C12:0) + Phosphate in the cytosol. Phosphatidate phosphatase (n-C12:0), no gene assigned.
- 1,2-Diacyl-sn-glycerol (didodecanoyl, n-C12:0) + ATP -> ADP + H+ + 1,2-didodecanoyl-sn-glycerol 3-phosphate in the cytosol. Diacylglycerol kinase (n-C12:0), encoded by WP_026867134.1.
- H+ + Myristoyl-ACP (n-C14:0ACP) + Phosphate -> Acyl carrier protein + Tetradecanoyl-phosphate (n-C14:0) in the cytosol. Acyl-(acyl carrier protein):phosphate acyltransferase (C14:0), encoded by WP_026867573.1 or (WP_026867576.1 and WP_051220432.1).
- Glycerol 3-phosphate + Tetradecanoyl-phosphate (n-C14:0) -> 1-tetradecanoyl-sn-glycerol 3-phosphate + H+ + Phosphate in the cytosol. Acyl-phosphate:glycerol-3-phosphate acyltransferase (C14:0), encoded by WP_026866241.1.
- 1-tetradecanoyl-sn-glycerol 3-phosphate + Myristoyl-ACP (n-C14:0ACP) -> Acyl carrier protein + 1,2-ditetradecanoyl-sn-glycerol 3-phosphate in the cytosol. 1-tetradecanoyl-sn-glycerol 3-phosphate O-acyltransferase (n-C14:0) (EC 2.3.1.51), no gene assigned.
- CTP + H+ + 1,2-ditetradecanoyl-sn-glycerol 3-phosphate -> CDP-1,2-ditetradecanoylglycerol + Diphosphate in the cytosol. CDP-diacylglycerol synthetase (n-C14:0) (EC 2.7.7.41), encoded by WP_051220508.1.
- CDP-1,2-ditetradecanoylglycerol + L-Serine -> CMP + H+ + Phosphatidylserine (ditetradecanoyl, n-C14:0) in the cytosol. Phosphatidylserine syntase (n-C14:0), no gene assigned.
- H+ + Phosphatidylserine (ditetradecanoyl, n-C14:0) -> CO2 + Phosphatidylethanolamine (ditetradecanoyl, n-C14:0) in the cytosol. Phosphatidylserine decarboxylase (n-C14:0), no gene assigned.
- H2O + 1,2-ditetradecanoyl-sn-glycerol 3-phosphate -> 1,2-Diacyl-sn-glycerol (ditetradecanoyl, n-C14:0) + Phosphate in the cytosol. Phosphatidate phosphatase (n-C14:0), no gene assigned.
- 1,2-Diacyl-sn-glycerol (ditetradecanoyl, n-C14:0) + ATP -> ADP + H+ + 1,2-ditetradecanoyl-sn-glycerol 3-phosphate in the cytosol. Diacylglycerol kinase (n-C14:0), encoded by WP_026867134.1.
- H+ + Phosphate + Cis-tetradec-7-enoyl-[acyl-carrier protein] (n-C14:1) -> Acyl carrier protein + Tetradecanoyl-phosphate (n-C14:1) in the cytosol. Acyl-(acyl carrier protein):phosphate acyltransferase (C14:1), encoded by WP_026867573.1 or (WP_026867576.1 and WP_051220432.1).
- H2O + Tetradecanoyl-phosphate (n-C14:1) -> 2 H+ + Phosphate + Tetradecenoate (n-C14:1) in the cytosol. Acylphosphatase (C14:1), no gene assigned.
- 2-Acyl-sn-glycero-3-phosphoethanolamine (n-C14:1) + ATP + Tetradecenoate (n-C14:1) -> AMP + Phosphatidylethanolamine (ditetradec-7-enoyl, n-C14:1) + Diphosphate in the cytosol. 2-acyl-glycerophospho-ethanolamine acyltransferase (n-C14:1), no gene assigned.
- H+ + Palmitoyl-ACP (n-C16:0ACP) + Phosphate -> Acyl carrier protein + Hexadecanoyl-phosphate (n-C16:0) in the cytosol. Acyl-(acyl carrier protein):phosphate acyltransferase (C16:0), encoded by WP_026867573.1 or (WP_026867576.1 and WP_051220432.1).
- Glycerol 3-phosphate + Hexadecanoyl-phosphate (n-C16:0) -> 1-hexadecanoyl-sn-glycerol 3-phosphate + H+ + Phosphate in the cytosol. Acyl-phosphate:glycerol-3-phosphate acyltransferase (C16:0), encoded by WP_026866241.1.
- 1-hexadecanoyl-sn-glycerol 3-phosphate + Palmitoyl-ACP (n-C16:0ACP) -> Acyl carrier protein + 1,2-dihexadecanoyl-sn-glycerol 3-phosphate in the cytosol. 1-hexadecanoyl-sn-glycerol 3-phosphate O-acyltransferase (n-C16:0) (EC 2.3.1.51), encoded by WP_026866336.1.
- CTP + H+ + 1,2-dihexadecanoyl-sn-glycerol 3-phosphate -> CDP-1,2-dihexadecanoylglycerol + Diphosphate in the cytosol. CDP-diacylglycerol synthetase (n-C16:0) (EC 2.7.7.41), encoded by WP_051220508.1.
- CDP-1,2-dihexadecanoylglycerol + Myo-Inositol -> CMP + H+ + Phosphatidyl 1D myo inositol in the cytosol. CDPPT160, no gene assigned.
- CDP-1,2-dihexadecanoylglycerol + L-Serine -> CMP + H+ + Phosphatidylserine (dihexadecanoyl, n-C16:0) in the cytosol. Phosphatidylserine syntase (n-C16:0) (EC 2.7.8.8), no gene assigned.
- H+ + Phosphatidylserine (dihexadecanoyl, n-C16:0) -> CO2 + Phosphatidylethanolamine (dihexadecanoyl, n-C16:0) in the cytosol. Phosphatidylserine decarboxylase (n-C16:0) (EC 4.1.1.65), no gene assigned.
- H+ + Cis-hexadec-9-enoyl-[acyl-carrier protein] (n-C16:1) + Phosphate -> Acyl carrier protein + Hexadecanoyl-phosphate (n-C16:1) in the cytosol. Acyl-(acyl carrier protein):phosphate acyltransferase (C16:1), encoded by WP_026867573.1 or (WP_026867576.1 and WP_051220432.1).
- Glycerol 3-phosphate + Hexadecanoyl-phosphate (n-C16:1) -> 1-hexadec-9-enoyl-sn-glycerol 3-phosphate + H+ + Phosphate in the cytosol. Acyl-phosphate:glycerol-3-phosphate acyltransferase (C16:1), encoded by WP_026866241.1.
- 1-hexadec-9-enoyl-sn-glycerol 3-phosphate + Cis-hexadec-9-enoyl-[acyl-carrier protein] (n-C16:1) -> Acyl carrier protein + 1,2-dihexadec-9-enoyl-sn-glycerol 3-phosphate in the cytosol. 1-hexadec-7-enoyl-sn-glycerol 3-phosphate O-acyltransferase (n-C16:1) (EC 2.3.1.51), encoded by WP_026866336.1.
- CTP + H+ + 1,2-dihexadec-9-enoyl-sn-glycerol 3-phosphate -> CDP-1,2-dihexadec-9-enoylglycerol + Diphosphate in the cytosol. CDP-diacylglycerol synthetase (n-C16:1) (EC 2.7.7.41), encoded by WP_051220508.1.
- CDP-1,2-dihexadec-9-enoylglycerol + Glycerol 3-phosphate -> CMP + H+ + Phosphatidylglycerophosphate (dihexadec-9-enoyl, n-C16:1) in the cytosol. Phosphatidylglycerol synthase (n-C16:1) (EC 2.7.8.5), no gene assigned.
- H2O + Phosphatidylglycerophosphate (dihexadec-9-enoyl, n-C16:1) -> Phosphatidylglycerol (dihexadec-9-enoyl, n-C16:1) + Phosphate in the cytosol. Phosphatidylglycerol phosphate phosphatase (n-C16:1) (EC 3.1.3.27), no gene assigned.
- H+ + Octadecanoyl-ACP (n-C18:0ACP) + Phosphate -> Acyl carrier protein + Octadecanoyl-phosphate (n-C18:0) in the cytosol. Acyl-(acyl carrier protein):phosphate acyltransferase (C18:0), encoded by WP_026867573.1 or (WP_026867576.1 and WP_051220432.1).
- Glycerol 3-phosphate + Octadecanoyl-phosphate (n-C18:0) -> 1-octadecanoyl-sn-glycerol 3-phosphate + H+ + Phosphate in the cytosol. Acyl-phosphate:glycerol-3-phosphate acyltransferase (C18:0), encoded by WP_026866241.1.
- 1-octadecanoyl-sn-glycerol 3-phosphate + Octadecanoyl-ACP (n-C18:0ACP) -> Acyl carrier protein + 1,2-dioctadecanoyl-sn-glycerol 3-phosphate in the cytosol. 1-octadecanoyl-sn-glycerol 3-phosphate O-acyltransferase (n-C18:0) (EC 2.3.1.51), encoded by WP_026866336.1.
- CTP + H+ + 1,2-dioctadecanoyl-sn-glycerol 3-phosphate -> CDP-1,2-dioctadecanoylglycerol + Diphosphate in the cytosol. CDP-diacylglycerol synthetase (n-C18:0) (EC 2.7.7.41), encoded by WP_051220508.1.
- CDP-1,2-dioctadecanoylglycerol + L-Serine -> CMP + H+ + Phosphatidylserine (dioctadecanoyl, n-C18:0) in the cytosol. Phosphatidylserine syntase (n-C18:0) (EC 2.7.8.8), no gene assigned.
- H+ + Phosphatidylserine (dioctadecanoyl, n-C18:0) -> CO2 + Phosphatidylethanolamine (dioctadecanoyl, n-C18:0) in the cytosol. Phosphatidylserine decarboxylase (n-C18:0) (EC 4.1.1.65), no gene assigned.
- H2O + 1,2-dioctadecanoyl-sn-glycerol 3-phosphate -> 1,2-Diacyl-sn-glycerol (dioctadecanoyl, n-C18:0) + Phosphate in the cytosol. Phosphatidate phosphatase (n-C18:0), no gene assigned.
- 1,2-Diacyl-sn-glycerol (dioctadecanoyl, n-C18:0) + ATP -> ADP + H+ + 1,2-dioctadecanoyl-sn-glycerol 3-phosphate in the cytosol. Diacylglycerol kinase (n-C18:0), encoded by WP_026867134.1.
- H+ + Cis-octadec-11-enoyl-[acyl-carrier protein] (n-C18:1) + Phosphate -> Acyl carrier protein + Octadecanoyl-phosphate (n-C18:1) in the cytosol. Acyl-(acyl carrier protein):phosphate acyltransferase (C18:1), encoded by WP_026867573.1 or (WP_026867576.1 and WP_051220432.1).
- Glycerol 3-phosphate + Octadecanoyl-phosphate (n-C18:1) -> 1-octadec-11-enoyl-sn-glycerol 3-phosphate + H+ + Phosphate in the cytosol. Acyl-phosphate:glycerol-3-phosphate acyltransferase (C18:1), encoded by WP_026866241.1.
- 1-octadec-11-enoyl-sn-glycerol 3-phosphate + Cis-octadec-11-enoyl-[acyl-carrier protein] (n-C18:1) -> Acyl carrier protein + 1,2-dioctadec-11-enoyl-sn-glycerol 3-phosphate in the cytosol. 1-octadec-7-enoyl-sn-glycerol 3-phosphate O-acyltransferase (n-C18:1) (EC 2.3.1.51), encoded by WP_026866336.1.
- CTP + H+ + 1,2-dioctadec-11-enoyl-sn-glycerol 3-phosphate -> CDP-1,2-dioctadec-11-enoylglycerol + Diphosphate in the cytosol. CDP-diacylglycerol synthetase (n-C18:1) (EC 2.7.7.41), encoded by WP_051220508.1.
- CDP-1,2-dioctadec-11-enoylglycerol + L-Serine -> CMP + H+ + Phosphatidylserine (dioctadec-11-enoyl, n-C18:1) in the cytosol. Phosphatidylserine syntase (n-C18:1) (EC 2.7.8.8), no gene assigned.
- H+ + Phosphatidylserine (dioctadec-11-enoyl, n-C18:1) -> CO2 + Phosphatidylethanolamine (dioctadec-11-enoyl, n-C18:1) in the cytosol. Phosphatidylserine decarboxylase (n-C18:1) (EC 4.1.1.65), no gene assigned.
- H2O + 1,2-dioctadec-11-enoyl-sn-glycerol 3-phosphate -> 1,2-Diacyl-sn-glycerol (dioctadec-11-enoyl, n-C18:1) + Phosphate in the cytosol. Phosphatidate phosphatase (n-C18:1), no gene assigned.
- 1,2-Diacyl-sn-glycerol (dioctadec-11-enoyl, n-C18:1) + ATP -> ADP + H+ + 1,2-dioctadec-11-enoyl-sn-glycerol 3-phosphate in the cytosol. Diacylglycerol kinase (n-C18:1), encoded by WP_026867134.1.
- 1,2-Diacyl-sn-glycerol (dihexadecanoyl, n-C16:0) + ATP -> ADP + H+ + 1,2-dihexadecanoyl-sn-glycerol 3-phosphate in the cytosol. Diacylglycerol kinase (n-C16:0) (EC 2.7.1.107), encoded by WP_026867134.1.
- Sn-Glycero-3-phospho-1-inositol + H2O -> Glycerol 3-phosphate + H+ + Myo-Inositol in the cytosol. Glycerophosphodiester phosphodiesterase (Glycerophosphoinositol) (EC 3.1.4.44), encoded by WP_026867458.1 or WP_026867518.1.
- Dodecanoyl-ACP (n-C12:0ACP) + Glycerol 3-phosphate -> 1-dodecanoyl-sn-glycerol 3-phosphate + Acyl carrier protein in the cytosol. Glycerol-3-phosphate acyltransferase (C12:0) (EC 2.3.1.15), encoded by WP_026867573.1.
- Glycerol 3-phosphate + Myristoyl-ACP (n-C14:0ACP) -> 1-tetradecanoyl-sn-glycerol 3-phosphate + Acyl carrier protein in the cytosol. Glycerol-3-phosphate acyltransferase (C14:0) (EC 2.3.1.15), encoded by WP_026867573.1.
- Glycerol 3-phosphate + Palmitoyl-ACP (n-C16:0ACP) -> 1-hexadecanoyl-sn-glycerol 3-phosphate + Acyl carrier protein in the cytosol. Glycerol-3-phosphate acyltransferase (C16:0) (EC 2.3.1.15), encoded by WP_026866241.1 or WP_026867573.1.
- Glycerol 3-phosphate + Cis-hexadec-9-enoyl-[acyl-carrier protein] (n-C16:1) -> 1-hexadec-9-enoyl-sn-glycerol 3-phosphate + Acyl carrier protein in the cytosol. Glycerol-3-phosphate acyltransferase (C16:1) (EC 2.3.1.15), encoded by WP_026866241.1 or WP_026867573.1.
- Glycerol 3-phosphate + Octadecanoyl-ACP (n-C18:0ACP) -> 1-octadecanoyl-sn-glycerol 3-phosphate + Acyl carrier protein in the cytosol. Glycerol-3-phosphate acyltransferase (C18:0) (EC 2.3.1.15), encoded by WP_026866241.1 or WP_026867573.1.
- Glycerol 3-phosphate + Cis-octadec-11-enoyl-[acyl-carrier protein] (n-C18:1) -> 1-octadec-11-enoyl-sn-glycerol 3-phosphate + Acyl carrier protein in the cytosol. Glycerol-3-phosphate acyltransferase (C18:1) (EC 2.3.1.15), encoded by WP_026866241.1 or WP_026867573.1.
- Glycerol 3-phosphate + NAD+ <-> Dihydroxyacetone phosphate + H+ + NADH in the cytosol. Glycerol-3-phosphate dehydrogenase (NAD) (EC 1.1.1.94), encoded by WP_026866333.1 or WP_084145671.1.
- Glycerol 3-phosphate + Menaquinone 7 -> Dihydroxyacetone phosphate + Menaquinol 7 in the cytosol. Glycerol 3 phosphate dehydrogenase  menaquinone 7, encoded by WP_035857224.1.
- 2-dodecanoyl-sn-glycerol 3-phosphate + H2O -> Dodecanoate (n-C12:0) + Glycerol 3-phosphate + 2 H+ in the cytosol. Lysophospholipase L2 (2-acylglycerophosphotidate, n-C12:0) (EC 3.1.1.5), no gene assigned.
- 2-tetradecanoyl-sn-glycerol 3-phosphate + H2O -> Glycerol 3-phosphate + 2 H+ + Tetradecanoate (n-C14:0) in the cytosol. Lysophospholipase L2 (2-acylglycerophosphotidate, n-C14:0) (EC 3.1.1.5), no gene assigned.
- 2-hexadecanoyl-sn-glycerol 3-phosphate + H2O -> Glycerol 3-phosphate + 2 H+ + Hexadecanoate (n-C16:0) in the cytosol. Lysophospholipase L2 (2-acylglycerophosphotidate, n-C16:0) (EC 3.1.1.5), no gene assigned.
- 2-hexadec-9-enoyl-sn-glycerol 3-phosphate + H2O -> Glycerol 3-phosphate + 2 H+ + Hexadecenoate (n-C16:1) in the cytosol. Lysophospholipase L2 (2-acylglycerophosphotidate, n-C16:1), no gene assigned.
- 2-octadecanoyl-sn-glycerol 3-phosphate + H2O -> Glycerol 3-phosphate + 2 H+ + Octadecanoate (n-C18:0) in the cytosol. Lysophospholipase L2 (2-acylglycerophosphotidate, n-C18:0) (EC 3.1.1.5), no gene assigned.
- 2-octadec-11-enoyl-sn-glycerol 3-phosphate + H2O -> Glycerol 3-phosphate + 2 H+ + Octadecenoate (n-C18:1) in the cytosol. Lysophospholipase L2 (2-acylglycerophosphotidate, n-C18:1), no gene assigned.
- 2-Acyl-sn-glycero-3-phosphoethanolamine (n-C12:0) + H2O -> Dodecanoate (n-C12:0) + Sn-Glycero-3-phosphoethanolamine + H+ in the cytosol. Lysophospholipase L2 (2-acylglycerophosphoethanolamine, n-C12:0), no gene assigned.
- Sn-Glycero-3-phosphoethanolamine + H2O -> Ethanolamine + Glycerol 3-phosphate + H+ in the cytosol. Glycerophosphodiester phosphodiesterase (Glycerophosphoethanolamine) (EC 3.1.4.46), encoded by WP_026867458.1 or WP_026867518.1.
- 2-Acyl-sn-glycero-3-phosphoethanolamine (n-C14:0) + H2O -> Sn-Glycero-3-phosphoethanolamine + H+ + Tetradecanoate (n-C14:0) in the cytosol. Lysophospholipase L2 (2-acylglycerophosphoethanolamine, n-C14:0), no gene assigned.
- 2-Acyl-sn-glycero-3-phosphoethanolamine (n-C16:0) + H2O -> Sn-Glycero-3-phosphoethanolamine + H+ + Hexadecanoate (n-C16:0) in the cytosol. Lysophospholipase L2 (2-acylglycerophosphoethanolamine, n-C16:0) (EC 3.1.1.5), encoded by WP_026866764.1.
- 2-Acyl-sn-glycero-3-phosphoethanolamine (n-C18:0) + H2O -> Sn-Glycero-3-phosphoethanolamine + H+ + Octadecanoate (n-C18:0) in the cytosol. Lysophospholipase L2 (2-acylglycerophosphoethanolamine, n-C18:0) (EC 3.1.1.5), encoded by WP_026866764.1.
- 2-Acyl-sn-glycero-3-phosphoethanolamine (n-C18:1) + H2O -> Sn-Glycero-3-phosphoethanolamine + H+ + Octadecenoate (n-C18:1) in the cytosol. Lysophospholipase L2 (2-acylglycerophosphoethanolamine, n-C18:1), no gene assigned.
- 2-Acyl-sn-glycero-3-phosphoglycerol (n-C16:1) + H2O -> Glycerophosphoglycerol + H+ + Hexadecenoate (n-C16:1) in the cytosol. Lysophospholipase L2 (2-acylglycerophosphoglycerol, n-C16:1), no gene assigned.
- Glycerophosphoglycerol + H2O -> Glycerol + Glycerol 3-phosphate + H+ in the cytosol. Glycerophosphodiester phosphodiesterase (Glycerophosphoglycerol) (EC 3.1.4.46), encoded by WP_026867458.1 or WP_026867518.1.
- H2O + 1,2-didodecanoyl-sn-glycerol 3-phosphate -> 2-dodecanoyl-sn-glycerol 3-phosphate + Dodecanoate (n-C12:0) in the periplasm. Phospholipase A1 (phosphatidate, n-C12:0) (periplasm) (EC 3.1.1.32), no gene assigned.
- H2O + 1,2-ditetradecanoyl-sn-glycerol 3-phosphate -> 2-tetradecanoyl-sn-glycerol 3-phosphate + Tetradecanoate (n-C14:0) in the periplasm. Phospholipase A1 (phosphatidate, n-C14:0) (periplasm) (EC 3.1.1.32), no gene assigned.
- H2O + 1,2-dihexadecanoyl-sn-glycerol 3-phosphate -> 2-hexadecanoyl-sn-glycerol 3-phosphate + Hexadecanoate (n-C16:0) in the periplasm. Phospholipase A1 (phosphatidate, n-C16:0) (periplasm) (EC 3.1.1.32), no gene assigned.
- H2O + 1,2-dihexadec-9-enoyl-sn-glycerol 3-phosphate -> 2-hexadec-9-enoyl-sn-glycerol 3-phosphate + Hexadecenoate (n-C16:1) in the periplasm. Phospholipase A1 (phosphatidate, n-C16:1) (periplasm), no gene assigned.
- H2O + 1,2-dioctadecanoyl-sn-glycerol 3-phosphate -> 2-octadecanoyl-sn-glycerol 3-phosphate + Octadecanoate (n-C18:0) in the periplasm. Phospholipase A1 (phosphatidate, n-C18:0) (periplasm) (EC 3.1.1.32), no gene assigned.
- H2O + 1,2-dioctadec-11-enoyl-sn-glycerol 3-phosphate -> 2-octadec-11-enoyl-sn-glycerol 3-phosphate + Octadecenoate (n-C18:1) in the periplasm. Phospholipase A1 (phosphatidate, n-C18:1) (periplasm), no gene assigned.
- H2O + Phosphatidylethanolamine (didodecanoyl, n-C12:0) -> 2-Acyl-sn-glycero-3-phosphoethanolamine (n-C12:0) + Dodecanoate (n-C12:0) + H+ in the periplasm. Phospholipase A1 (phosphatidylethanolamine, n-C12:0) (periplasm), no gene assigned.
- H2O + Phosphatidylethanolamine (ditetradecanoyl, n-C14:0) -> 2-Acyl-sn-glycero-3-phosphoethanolamine (n-C14:0) + H+ + Tetradecanoate (n-C14:0) in the periplasm. Phospholipase A1 (phosphatidylethanolamine, n-C14:0) (periplasm), no gene assigned.
- H2O + Phosphatidylethanolamine (ditetradec-7-enoyl, n-C14:1) -> 2-Acyl-sn-glycero-3-phosphoethanolamine (n-C14:1) + H+ + Tetradecenoate (n-C14:1) in the periplasm. Phospholipase A1 (phosphatidylethanolamine, n-C14:1) (periplasm), no gene assigned.
- H2O + Phosphatidylethanolamine (dihexadecanoyl, n-C16:0) -> 2-Acyl-sn-glycero-3-phosphoethanolamine (n-C16:0) + H+ + Hexadecanoate (n-C16:0) in the periplasm. Phospholipase A1 (phosphatidylethanolamine, n-C16:0) (periplasm) (EC 3.1.1.32), no gene assigned.
- H2O + Phosphatidylethanolamine (dioctadecanoyl, n-C18:0) -> 2-Acyl-sn-glycero-3-phosphoethanolamine (n-C18:0) + H+ + Octadecanoate (n-C18:0) in the periplasm. Phospholipase A1 (phosphatidylethanolamine, n-C18:0) (periplasm) (EC 3.1.1.32), no gene assigned.
- H2O + Phosphatidylethanolamine (dioctadec-11-enoyl, n-C18:1) -> 2-Acyl-sn-glycero-3-phosphoethanolamine (n-C18:1) + H+ + Octadecenoate (n-C18:1) in the periplasm. Phospholipase A1 (phosphatidylethanolamine, n-C18:1) (periplasm), no gene assigned.
- H2O + Phosphatidylglycerol (dihexadec-9-enoyl, n-C16:1) -> 2-Acyl-sn-glycero-3-phosphoglycerol (n-C16:1) + H+ + Hexadecenoate (n-C16:1) in the periplasm. Phospholipase A1 (phosphatidylglycerol, n-C16:1) (periplasm), no gene assigned.
- 5 H+ + 3 NADH + Sulfite -> 3 H2O + Hydrogen sulfide + 3 NAD+ in the cytosol. Sulfite reductase, no gene assigned.
- 1,2-Diacyl-sn-glycerol (ditetradec-7-enoyl, n-C14:1) + ATP -> ADP + H+ + 1,2-ditetradec-7-enoyl-sn-glycerol 3-phosphate in the cytosol. Diacylglycerol kinase (n-C14:1), encoded by WP_026867134.1.
- H2O + 1,2-ditetradec-7-enoyl-sn-glycerol 3-phosphate -> 1,2-Diacyl-sn-glycerol (ditetradec-7-enoyl, n-C14:1) + Phosphate in the cytosol. Phosphatidate phosphatase (n-C14:1), no gene assigned.

Genes: WP_026867573.1, WP_026867576.1, WP_051220432.1, WP_026866336.1, WP_026866241.1, WP_026867134.1, WP_051220508.1, WP_026866333.1, WP_084145671.1, WP_035857224.1, WP_026867458.1, WP_026867518.1, WP_026866764.1